L-kynurenine degradation in Enterovirga aerilata

Class: Amino-acid degradation. Proteins placed by automatic annotation (unreviewed entries).

Sub-pathway: L-alanine and anthranilate from L-kynurenine
Step 1 of 1: kynureninase (EC 3.7.1.3). Genes: kynU (HJG44_13665, A0A849IBK9)
  3-hydroxy-L-kynurenine + H2O = 3-hydroxyanthranilate + L-alanine + H(+) [RHEA:25143]
  L-kynurenine + H2O = anthranilate + L-alanine + H(+) [RHEA:16813]
